Pathway: Pyruvate metabolism - Photobacterium ganghwense
KEGG pathway pgh00620
Organism: Photobacterium ganghwense (Prokaryotes > Bacteria > other Gammaproteobacteria > Photobacterium)
Derived from the reference map by orthology, which does not show that the pathway is active here.
Class: Metabolism > Carbohydrate metabolism

[Pyruvate oxidation, pyruvate => acetyl-CoA (module M00307, complete in this genome)]
(1) Pyruvate + Thiamin diphosphate => 2-(alpha-Hydroxyethyl)thiamine diphosphate. Pyruvate + Thiamin diphosphate <=> 2-(alpha-Hydroxyethyl)thiamine diphosphate + CO2 (R00014, EC 1.2.4.1). Catalysed by pyruvate dehydrogenase E1 component subunit alpha: pdhA (FH974_23250); pyruvate dehydrogenase E1 component subunit beta: FH974_23255; pyruvate dehydrogenase E1 component: aceE (FH974_01945).
(2) 2-(alpha-Hydroxyethyl)thiamine diphosphate + Enzyme N6-(lipoyl)lysine <=> [Dihydrolipoyllysine-residue acetyltransferase] S-acetyldihydrolipoyllysine + Thiamin diphosphate (R03270, EC 1.2.4.1). Catalysed by pyruvate dehydrogenase E1 component subunit alpha: pdhA; pyruvate dehydrogenase E1 component subunit beta: FH974_23255; pyruvate dehydrogenase E1 component: aceE.
(3) [Dihydrolipoyllysine-residue acetyltransferase] S-acetyldihydrolipoyllysine <=> Acetyl-CoA + Enzyme N6-(dihydrolipoyl)lysine. Acetyl-CoA + Enzyme N6-(dihydrolipoyl)lysine <=> CoA + [Dihydrolipoyllysine-residue acetyltransferase] S-acetyldihydrolipoyllysine (R02569, EC 2.3.1.12). Catalysed by pyruvate dehydrogenase E2 component (dihydrolipoyllysine-residue acetyltransferase): aceF (FH974_01950), FH974_23260.
- Alternative to steps 1-3: Pyruvate => Acetyl-CoA. Pyruvate + CoA + NAD+ <=> Acetyl-CoA + CO2 + NADH + H+ (R00209, EC 1.2.1.104). Catalysed by pyruvate dehydrogenase E1 component subunit alpha: pdhA; pyruvate dehydrogenase E1 component subunit beta: FH974_23255; pyruvate dehydrogenase E1 component: aceE; dihydrolipoyl dehydrogenase: FH974_01040, lpdA (FH974_01955); pyruvate dehydrogenase E2 component (dihydrolipoyllysine-residue acetyltransferase): aceF, FH974_23260. Alternatively: 2 Reduced ferredoxin + Acetyl-CoA + CO2 + 2 H+ <=> 2 Oxidized ferredoxin + Pyruvate + CoA (R01196, EC 1.2.7.1). Catalysed by pyruvate-ferredoxin/flavodoxin oxidoreductase: nifJ (FH974_10645). Alternatively: Pyruvate + CoA + Oxidized flavodoxin <=> Acetyl-CoA + CO2 + Reduced flavodoxin (R10866, EC 1.2.8.1). Catalysed by pyruvate-ferredoxin/flavodoxin oxidoreductase: nifJ.
(4) Enzyme N6-(dihydrolipoyl)lysine <=> Enzyme N6-(lipoyl)lysine. Enzyme N6-(dihydrolipoyl)lysine + NAD+ <=> Enzyme N6-(lipoyl)lysine + NADH + H+ (R07618, EC 1.8.1.4). Catalysed by dihydrolipoyl dehydrogenase: FH974_01040, lpdA.

[Phosphate acetyltransferase-acetate kinase pathway, acetyl-CoA => acetate (module M00579, complete in this genome)]
(1) Acetyl-CoA <=> Acetyl phosphate. Acetyl-CoA + Orthophosphate <=> CoA + Acetyl phosphate (R00230, EC 2.3.1.8). Catalysed by phosphate acetyltransferase: pta (FH974_06855); phosphate acetyltransferase: pta (FH974_03930); putative phosphotransacetylase: FH974_04450.
(2) Acetyl phosphate <=> Acetate. ATP + Acetate <=> ADP + Acetyl phosphate (R00315, EC 2.7.2.1). Catalysed by acetate kinase: FH974_03935, FH974_24865.

[CAM (Crassulacean acid metabolism), dark (module M00168, complete in this genome)]
(1) Phosphoenolpyruvate + CO2 => Oxaloacetate. Orthophosphate + Oxaloacetate <=> H2O + Phosphoenolpyruvate + CO2 (R00345, EC 4.1.1.31). Catalysed by phosphoenolpyruvate carboxylase: ppc (FH974_01010).
(2) Oxaloacetate <=> (S)-Malate. (S)-Malate + NAD+ <=> Oxaloacetate + NADH + H+ (R00342, EC 1.1.1.37). Catalysed by malate dehydrogenase: mdh (FH974_14030).

[Further reactions]
- (S)-Malate <=> Pyruvate + CO2. (S)-Malate + NADP+ <=> Pyruvate + CO2 + NADPH + H+ (R00216, EC 1.1.1.40). Catalysed by malate dehydrogenase (oxaloacetate-decarboxylating)(NADP+): FH974_00980.
- Pyruvate <=> Phosphoenolpyruvate. ATP + Pyruvate + H2O <=> AMP + Phosphoenolpyruvate + Orthophosphate (R00199, EC 2.7.9.2). Catalysed by pyruvate, water dikinase: ppsA (FH974_08945), ppsA (FH974_23220).
- Phosphoenolpyruvate => Pyruvate. ATP + Pyruvate <=> ADP + Phosphoenolpyruvate (R00200, EC 2.7.1.40). Catalysed by pyruvate kinase: pyk (FH974_10365), pykF (FH974_13840).
- Acetyl phosphate => Acetate. Acetyl phosphate + H2O <=> Acetate + Orthophosphate (R00317, EC 3.6.1.7). Catalysed by acylphosphatase: yccX (FH974_09405).
- Acetyl-CoA + Formate <=> Pyruvate. Acetyl-CoA + Formate <=> CoA + Pyruvate (R00212, EC 2.3.1.54). Catalysed by formate C-acetyltransferase: pflB (FH974_04030).
- Acetate <=> Acetyl adenylate. ATP + Acetate <=> Diphosphate + Acetyl adenylate (R00316, EC 6.2.1.1). Catalysed by acetyl-CoA synthetase: acs (FH974_14830), acsA (FH974_23245).
- Acetyl adenylate <=> Acetyl-CoA. Acetyl adenylate + CoA <=> AMP + Acetyl-CoA (R00236, EC 6.2.1.1). Catalysed by acetyl-CoA synthetase: acs, acsA.
- Acetyl-CoA => Acetoacetyl-CoA. 2 Acetyl-CoA <=> CoA + Acetoacetyl-CoA (R00238, EC 2.3.1.9). Catalysed by acetyl-CoA C-acetyltransferase: FH974_19295, FH974_21050.
- Acetyl-CoA => (S)-Malate. (S)-Malate + CoA <=> Acetyl-CoA + H2O + Glyoxylate (R00472, EC 2.3.3.9). Catalysed by malate synthase: FH974_12460, FH974_18540.
- (S)-Malate <=> Pyruvate. (S)-Malate + NAD+ <=> Pyruvate + CO2 + NADH + H+ (R00214, EC 1.1.1.38). Catalysed by malate dehydrogenase (oxaloacetate-decarboxylating): FH974_07380, FH974_17345.
- Acetyl-CoA => Malonyl-CoA. ATP + Acetyl-CoA + HCO3- <=> ADP + Orthophosphate + Malonyl-CoA (R00742, EC 6.4.1.2). Catalysed by acetyl-CoA carboxylase, biotin carboxylase subunit: accC (FH974_14845); acetyl-CoA carboxylase carboxyl transferase subunit alpha: accA (FH974_03150); acetyl-CoA carboxylase carboxyl transferase subunit beta: FH974_11220; acetyl-CoA carboxylase biotin carboxyl carrier protein: FH974_14840.
- Acetyl-CoA <=> Acetate. Acetyl-CoA + Propanoate <=> Acetate + Propanoyl-CoA (R00928, EC 2.8.3.1). Catalysed by propionate CoA-transferase: FH974_24545.
- Acetyl-CoA => alpha-Isopropylmalate. alpha-Isopropylmalate + CoA <=> Acetyl-CoA + 3-Methyl-2-oxobutanoic acid + H2O (R01213, EC 2.3.3.13). Catalysed by 2-isopropylmalate synthase: leuA (FH974_13885).
- (R)-Lactate => Pyruvate. (R)-Lactate + Acceptor <=> Pyruvate + Reduced acceptor (R00297, EC 1.1.99.6). Catalysed by D-lactate dehydrogenase: FH974_06690.
- (R)-Lactate <=> Pyruvate. (R)-Lactate + NAD+ <=> Pyruvate + NADH + H+ (R00704, EC 1.1.1.28). Catalysed by D-lactate dehydrogenase: FH974_05865.
- Oxaloacetate <=> Phosphoenolpyruvate. ATP + Oxaloacetate <=> ADP + Phosphoenolpyruvate + CO2 (R00341, EC 4.1.1.49). Catalysed by phosphoenolpyruvate carboxykinase (ATP): pckA (FH974_15280).
- Phosphoenolpyruvate => Pyruvate. Nucleoside triphosphate + Pyruvate <=> NDP + Phosphoenolpyruvate (R02320, EC 2.7.1.40). Catalysed by pyruvate kinase: pyk, pykF.
- Oxaloacetate => Pyruvate. Oxaloacetate + 2 Sodium cation <=> Pyruvate + CO2 + 2 Sodium cation (R12212, EC 7.2.4.2). Catalysed by oxaloacetate decarboxylase (Na+ extruding) subunit alpha: oadA (FH974_02710); oxaloacetate decarboxylase (Na+ extruding) subunit gamma: FH974_02705; carboxybiotin decarboxylase: FH974_02715.
- (S)-Malate <=> Fumarate. (S)-Malate <=> Fumarate + H2O (R01082, EC 4.2.1.2). Catalysed by fumarate hydratase, class I: FH974_10260; fumarate hydratase, class II: FH974_14805, FH974_22480.
- Fumarate => Succinate. Quinone + Succinate <=> Hydroquinone + Fumarate (R02164, EC 1.3.5.1). Catalysed by succinate dehydrogenase flavoprotein subunit: frdA (FH974_14685); succinate dehydrogenase iron-sulfur subunit: FH974_14690; succinate dehydrogenase subunit C: frdC (FH974_14695); succinate dehydrogenase subunit D: frdD (FH974_14700).
- Ethanol <=> Acetaldehyde. Ethanol + NADP+ <=> Acetaldehyde + NADPH + H+ (R00746, EC 1.1.1.2). Catalysed by alcohol dehydrogenase (NADP+): FH974_21655.
- Acetaldehyde <=> Acetyl-CoA. Acetaldehyde + CoA + NAD+ <=> Acetyl-CoA + NADH + H+ (R00228, EC 1.2.1.10). Catalysed by acetaldehyde dehydrogenase (acetylating): FH974_04420; acetaldehyde dehydrogenase / alcohol dehydrogenase: adhE (FH974_05005).
- Acetaldehyde <=> Acetate. Acetaldehyde + NAD+ + H2O <=> Acetate + NADH + H+ (R00710, EC 1.2.1.3). Catalysed by aldehyde dehydrogenase (NAD+): FH974_08090.
- Acetaldehyde <=> Acetate. Acetaldehyde + NADP+ + H2O <=> Acetate + NADPH + H+ (R00711, EC 1.2.1.-). Catalysed by aldehyde dehydrogenase: FH974_16870.
- Ethanol <=> Acetaldehyde. Ethanol + NAD+ <=> Acetaldehyde + NADH + H+ (R00754, EC 1.1.1.1). Catalysed by S-(hydroxymethyl)glutathione dehydrogenase / alcohol dehydrogenase: FH974_12250; acetaldehyde dehydrogenase / alcohol dehydrogenase: adhE; alcohol dehydrogenase: yiaY (FH974_05245).
- (R)-S-Lactoylglutathione => (R)-Lactate. (R)-S-Lactoylglutathione + H2O <=> Glutathione + (R)-Lactate (R01736, EC 3.1.2.6). Catalysed by hydroxyacylglutathione hydrolase: gloB (FH974_03355), FH974_09980.
- Methylglyoxal => Pyruvate. Methylglyoxal + NAD+ + H2O <=> Pyruvate + NADH + H+ (R00203, EC 1.2.1.22). Catalysed by lactaldehyde dehydrogenase / glycolaldehyde dehydrogenase: aldA (FH974_18645).
- (S)-Lactaldehyde => (S)-Lactate. (S)-Lactaldehyde + NAD+ + H2O <=> (S)-Lactate + NADH + H+ (R01446, EC 1.2.1.22). Catalysed by lactaldehyde dehydrogenase / glycolaldehyde dehydrogenase: aldA.
- (R)-S-Lactoylglutathione <=> Methylglyoxal. (R)-S-Lactoylglutathione <=> Glutathione + Methylglyoxal (R02530, EC 4.4.1.5). Catalysed by lactoylglutathione lyase: FH974_20315, FH974_22540.

[Compounds on the reference map, across all species]
Pyruvate; Acetyl-CoA; Acetate; Oxaloacetate; Succinate; Formate; Thiamin diphosphate; Phosphoenolpyruvate; Malonyl-CoA; Acetaldehyde; Fumarate; (S)-Malate; (S)-Lactate; Acetyl phosphate; (R)-Lactate; Acetoacetyl-CoA; (S)-Lactaldehyde; Ethanol; Methylglyoxal; (R)-Lactaldehyde; (R)-2-Hydroxybutane-1,2,4-tricarboxylate; (R)-2-Ethylmalate; alpha-Isopropylmalate; Acetylenedicarboxylate; (R)-S-Lactoylglutathione; 2-Hydroxyethylenedicarboxylate; 2-(alpha-Hydroxyethyl)thiamine diphosphate; Acetyl adenylate; 2-Propylmalate; Enzyme N6-(lipoyl)lysine; Enzyme N6-(dihydrolipoyl)lysine; [Dihydrolipoyllysine-residue acetyltransferase] S-acetyldihydrolipoyllysine

[Modules complete in this genome]
- Phosphate acetyltransferase-acetate kinase pathway, acetyl-CoA => acetate (M00579)
- CAM (Crassulacean acid metabolism), dark (M00168)
- Pyruvate oxidation, pyruvate => acetyl-CoA (M00307)

[Related pathways]
- Glycolysis / Gluconeogenesis; Citrate cycle (TCA cycle); Fatty acid biosynthesis; Alanine, aspartate and glutamate metabolism; Glycine, serine and threonine metabolism; Valine, leucine and isoleucine biosynthesis; Lysine biosynthesis; Glyoxylate and dicarboxylate metabolism; Propanoate metabolism; Butanoate metabolism; Nicotinate and nicotinamide metabolism
